# Streptomycin biosynthesis - Butyricimonas faecalis
KEGG pathway buy00521
Organism: Butyricimonas faecalis (Prokaryotes > Bacteria > Bacteroidota > Butyricimonas)
Derived from the reference map by orthology, which does not show that the pathway is active here.
Class: Metabolism > Biosynthesis of other secondary metabolites

dTDP-L-Rha biosynthesis, Glc-1P => dTDP-L-Rha (module M00793, complete in this genome)
1) D-Glucose 1-phosphate => dTDP-glucose. dTTP + D-Glucose 1-phosphate <=> Diphosphate + dTDP-glucose (R02328, EC 2.7.7.24). Catalysed by glucose-1-phosphate thymidylyltransferase: rfbA (D8S85_07680).
2) dTDP-glucose => dTDP-4-oxo-6-deoxy-D-glucose. dTDP-glucose <=> dTDP-4-oxo-6-deoxy-D-glucose + H2O (R06513, EC 4.2.1.46). Catalysed by dTDP-glucose 4,6-dehydratase: rfbB (D8S85_07675).
3) dTDP-4-oxo-6-deoxy-D-glucose <=> dTDP-4-dehydro-beta-L-rhamnose (R06514, EC 5.1.3.13). Catalysed by dTDP-4-dehydrorhamnose 3,5-epimerase: rfbC (D8S85_07670).
4) dTDP-4-dehydro-beta-L-rhamnose => dTDP-L-rhamnose. dTDP-L-rhamnose + NADP+ <=> dTDP-4-dehydro-beta-L-rhamnose + NADPH + H+ (R02777, EC 1.1.1.133). Catalysed by dTDP-4-dehydrorhamnose reductase: rfbD (D8S85_07660).

Further reactions
* D-Glucose 1-phosphate <=> D-Glucose 6-phosphate (R08639, EC 5.4.2.2). Catalysed by phosphoglucomutase: D8S85_09840.
* 1D-myo-Inositol 3-phosphate => myo-Inositol. 1D-myo-Inositol 3-phosphate + H2O <=> myo-Inositol + Orthophosphate (R01187, EC 3.1.3.25). Catalysed by myo-inositol-1(or 4)-monophosphatase: D8S85_07015.
* D-Glucose => D-Glucose 6-phosphate. ATP + D-Glucose <=> ADP + D-Glucose 6-phosphate (R00299, EC 2.7.1.2). Catalysed by glucokinase: D8S85_06890, D8S85_08655.

Modules complete in this genome
* dTDP-L-Rha biosynthesis, Glc-1P => dTDP-L-Rha (M00793)
